Regulon: Araha.5184s0003 targets
Species: Arabidopsis halleri
Database: PlantRegMap
Method: promoter scan with the factor's binding motif, no further support

Genes with the motif in their promoter (245):
Araha.0283s0003, Araha.0298s0003, Araha.0387s0001, Araha.0396s0001, Araha.0407s0002, Araha.0525s0009, Araha.0550s0049, Araha.0643s0001, Araha.0656s0004, Araha.0656s0006, Araha.0773s0005, Araha.0859s0002, Araha.0898s0010, Araha.0971s0004, Araha.10263s0002, Araha.10277s0003, Araha.10564s0007, Araha.10656s0016, Araha.10976s0004, Araha.1118s0001, Araha.11267s0001, Araha.11267s0002, Araha.1149s0001, Araha.11584s0001, Araha.11658s0002,
Araha.11756s0004, Araha.11756s0120, Araha.12053s0004, Araha.12085s0005, Araha.12215s0007, Araha.12227s0004, Araha.12291s0008, Araha.12605s0005, Araha.12605s0012, Araha.12673s0001, Araha.1295s0003, Araha.12985s0008, Araha.13094s0002, Araha.13360s0008, Araha.13407s0001, Araha.13428s0008, Araha.13516s0013, Araha.13664s0001, Araha.13672s0010, Araha.13738s0002, Araha.13755s0006, Araha.1382s0001, Araha.1403s0001, Araha.14063s0001, Araha.14184s0001,
Araha.14213s0002, Araha.14256s0003, Araha.1433s0013, Araha.1435s0013, Araha.14384s0001, Araha.1445s0002, Araha.1523s0001, Araha.15521s0004, Araha.15521s0005, Araha.15695s0010, Araha.15719s0002, Araha.15719s0003, Araha.1578s0019, Araha.15831s0002, Araha.15917s0002, Araha.15917s0003, Araha.1610s0030, Araha.1612s0003, Araha.1612s0008, Araha.16799s0002, Araha.16804s0004, Araha.17508s0003, Araha.17510s0004, Araha.17851s0001, Araha.17871s0001,
Araha.1819s0005, Araha.1832s0009, Araha.18444s0001, Araha.18459s0011, Araha.18459s0017, Araha.18623s0001, Araha.18846s0002, Araha.19157s0011, Araha.19321s0008, Araha.1946s0006, Araha.1964s0008, Araha.1971s0013, Araha.1976s0006, Araha.1985s0001, Araha.19901s0001, Araha.20137s0001, Araha.20560s0008, Araha.2056s0007, Araha.21191s0003, Araha.21478s0001, Araha.2152s0039, Araha.22000s0002, Araha.22235s0001, Araha.2234s0006, Araha.22350s0001,
Araha.2280s0007, Araha.2306s0001, Araha.2349s0001, Araha.2389s0027, Araha.23986s0001, Araha.24154s0001, Araha.24359s0002, Araha.24369s0002, Araha.24710s0003, Araha.24867s0016, Araha.24867s0018, Araha.2511s0001, Araha.25137s0002, Araha.25219s0002, Araha.2521s0006, Araha.26347s0003, Araha.2637s0014, Araha.26578s0002, Araha.26638s0003, Araha.26713s0001, Araha.26713s0002, Araha.26847s0002, Araha.2698s0001, Araha.2716s0010, Araha.27482s0002,
Araha.27544s0003, Araha.2754s0001, Araha.27816s0001, Araha.2813s0002, Araha.28422s0002, Araha.28640s0001, Araha.28802s0002, Araha.29902s0002, Araha.30213s0004, Araha.3093s0011, Araha.3093s0012, Araha.3093s0024, Araha.3124s0003, Araha.3147s0003, Araha.3147s0006, Araha.3147s0007, Araha.31503s0003, Araha.31673s0007, Araha.31673s0014, Araha.31929s0002, Araha.3199s0016, Araha.32009s0001, Araha.3205s0015, Araha.3271s0004, Araha.32749s0001,
Araha.32821s0001, Araha.3287s0015, Araha.33222s0002, Araha.33603s0001, Araha.3398s0006, Araha.33992s0002, Araha.33992s0003, Araha.3403s0035, Araha.3455s0003, Araha.3468s0005, Araha.35304s0001, Araha.35580s0012, Araha.35607s0005, Araha.3642s0004, Araha.37983s0002, Araha.3802s0002, Araha.38280s0001, Araha.3842s0003, Araha.38628s0003, Araha.39155s0002, Araha.40083s0001, Araha.4027s0006, Araha.4056s0011, Araha.4056s0012, Araha.4092s0013,
Araha.4168s0020, Araha.41700s0001, Araha.42531s0001, Araha.4260s0001, Araha.4531s0021, Araha.4571s0001, Araha.45874s0001, Araha.46337s0001, Araha.4736s0002, Araha.4753s0002, Araha.49900s0001, Araha.4996s0014, Araha.5006s0020, Araha.5006s0021, Araha.5092s0009, Araha.51737s0002, Araha.52319s0001, Araha.52471s0002, Araha.5366s0008, Araha.55002s0001, Araha.56374s0002, Araha.56520s0001, Araha.57288s0004, Araha.5731s0002, Araha.5821s0005,
Araha.5826s0009, Araha.5843s0004, Araha.6052s0016, Araha.6074s0003, Araha.6074s0004, Araha.61095s0001, Araha.6333s0002, Araha.63587s0001, Araha.6366s0003, Araha.6542s0003, Araha.6547s0002, Araha.6605s0007, Araha.6678s0009, Araha.6915s0005, Araha.6954s0002, Araha.7020s0002, Araha.7025s0002, Araha.7109s0016, Araha.7188s0001, Araha.7188s0003, Araha.72004s0001, Araha.7299s0002, Araha.7299s0003, Araha.7406s0005, Araha.7747s0004,
Araha.7747s0005, Araha.7805s0009, Araha.7837s0004, Araha.7900s0004, Araha.7900s0005, Araha.7942s0006, Araha.8022s0001, Araha.8092s0019, Araha.8092s0028, Araha.8335s0014, Araha.8378s0003, Araha.8400s0007, Araha.8614s0009, Araha.9087s0013, Araha.9128s0002, Araha.9553s0002, Araha.9570s0015, Araha.9637s0001, Araha.9924s0001, Araha.9974s0001
